A KEGG organism pathway
Organism: Sphingomonas sanguinis (Prokaryotes > Bacteria > Alphaproteobacteria > Sphingomonas)
The steps and any description are KEGG's general ones. This genome's genes are matched to them by orthology.

## Reactions
3-Hydroxyanthranilate => Cinnavalininate. 2 3-Hydroxyanthranilate + 4 Oxygen <=> Cinnavalininate + 2 Superoxide + 2 Hydrogen peroxide + 2 H+ (R02670, EC 1.11.1.21, 1.11.1.6). Catalysed by catalase: KV697_01480; catalase-peroxidase: katG (KV697_00920), katG (KV697_12760).
3-Hydroxykynurenamine => 4,8-Dihydroxyquinoline. 3-Hydroxykynurenamine + Oxygen <=> 4,8-Dihydroxyquinoline + Ammonia + Hydrogen peroxide (R04907, EC 1.4.3.4). Catalysed by monoamine oxidase: KV697_04930.
2-Oxoadipate => Glutaryl-CoA. 2-Oxoadipate + CoA + NAD+ <=> Glutaryl-CoA + CO2 + NADH + H+ (R01933, EC 1.2.1.-). Catalysed by dihydrolipoyl dehydrogenase: lpdA (KV697_05815), lpdA (KV697_07800); 2-oxoglutarate dehydrogenase E2 component (dihydrolipoamide succinyltransferase): odhB (KV697_07805).
Glutaryl-CoA => Crotonoyl-CoA. Glutaryl-CoA + Electron-transferring flavoprotein <=> Crotonoyl-CoA + Reduced electron-transferring flavoprotein + CO2 (R02488, EC 1.3.8.6). Catalysed by glutaryl-CoA dehydrogenase: KV697_18605.
Crotonoyl-CoA => (S)-3-Hydroxybutanoyl-CoA. (S)-3-Hydroxybutanoyl-CoA <=> Crotonoyl-CoA + H2O (R03026, EC 4.2.1.17). Catalysed by enoyl-CoA hydratase: KV697_08215.
Acetoacetyl-CoA => Acetyl-CoA. 2 Acetyl-CoA <=> CoA + Acetoacetyl-CoA (R00238, EC 2.3.1.9). Catalysed by acetyl-CoA C-acetyltransferase: KV697_08195, KV697_16545.
5-Hydroxykynurenamine => 4,6-Dihydroxyquinoline. 5-Hydroxykynurenamine + H2O + Oxygen <=> 4,6-Dihydroxyquinoline + Ammonia + Hydrogen peroxide + H2O (R04908, EC 1.4.3.4). Catalysed by monoamine oxidase: KV697_04930.
Serotonin => 5-Hydroxyindoleacetaldehyde. Serotonin + H2O + Oxygen <=> 5-Hydroxyindoleacetaldehyde + Ammonia + Hydrogen peroxide (R02908, EC 1.4.3.4). Catalysed by monoamine oxidase: KV697_04930.
Melatonin => 6-Hydroxymelatonin. Melatonin + [Reduced NADPH---hemoprotein reductase] + Oxygen <=> 6-Hydroxymelatonin + [Oxidized NADPH---hemoprotein reductase] + H2O (R03629, EC 1.14.14.1). Catalysed by cytochrome P450 / NADPH-cytochrome P450 reductase: KV697_00540.
Tryptamine => Indole-3-acetaldehyde. Tryptamine + H2O + Oxygen <=> Indole-3-acetaldehyde + Ammonia + Hydrogen peroxide (R02173, EC 1.4.3.4). Catalysed by monoamine oxidase: KV697_04930.

The pathway described above: Tryptophan metabolism - Sphingomonas sanguinis
KEGG pathway ssag00380
Class: Metabolism > Amino acid metabolism
